A KEGG organism pathway
Organism: Kineothrix sp. MB12-C1 (Prokaryotes > Bacteria > Clostridia > Kineothrix)
The steps and any description are KEGG's general ones. This genome's genes are matched to them by orthology.
Only part of this genome's gene assignments is listed here.

Genes
- RBB56_15935: Ku protein [K10979]

This pathway is Non-homologous end-joining - Kineothrix sp. MB12-C1.
KEGG pathway kib03450
Class: Genetic Information Processing > Replication and repair
